Organism: Eragrostis curvula

Inferred computationally, by protein orthology, from the curated rice pathway; names of forms and residue numbers follow that pathway's proteins.

Steps in order:

1. geranylgeranyl diphosphate->syn-copalyl diphosphate
Reaction: geranylgeranyl diphosphate => syn-copalyl diphosphate
Compartment: plastid stroma
Enzyme or catalyst: Homologues of ent-kaurene synthase (LOC_OS04G09900.1)
Where:
  geranylgeranyl diphosphate = 2-trans,6-trans,10-trans-geranylgeranyl diphosphate
  syn-copalyl diphosphate = 5alpha,9beta,10alpha-labda-8(20),13-dien-15-yl diphosphate
  Homologues of ent-kaurene synthase (LOC_OS04G09900.1) = any of EJB05_08778, EJB05_08830
Leads to: step 2

2. syn-copalyl diphosphate->9beta-pimara-7,15-diene
Reaction: syn-copalyl diphosphate => 9beta-pimara-7,15-diene
Compartment: plastid stroma
Enzyme or catalyst: EJB05_08829
Leads to: step 3

3. 9beta-pimara-7,15-diene->3beta-Hydroxy-9beta-pimara-7,15-diene-19,6beta-olide
Reaction: 9beta-pimara-7,15-diene => 3beta-Hydroxy-9beta-pimara-7,15-diene-19,6beta-olide
Compartment: plastid stroma
Enzyme or catalyst: Homologues of cytochrome P450 (LOC_OS04G10160.1), aromatase activity (EC 1.14.14.14)
Where:
  Homologues of cytochrome P450 (LOC_OS04G10160.1) = any of EJB05_08828, EJB05_08825, EJB05_08826, EJB05_08815
Leads to: step 4

4. 3beta-Hydroxy-9beta-pimara-7,15-diene-19,6beta-olide->momilactone A
Reaction: 3beta-Hydroxy-9beta-pimara-7,15-diene-19,6beta-olide => momilactone A
Compartment: plastid stroma
Enzyme or catalyst: EJB05_08818

Members (8): EJB05_08778, EJB05_08815, EJB05_08818, EJB05_08825, EJB05_08826, EJB05_08828, EJB05_08829, EJB05_08830

Name of the pathway: Momilactone biosynthesis
Plant Reactome R-ECU-1119308; GO: diterpene phytoalexin biosynthetic process (GO:0051502)

Part of: Secondary metabolism